Organism: Streptococcus intermedius B196. Proteins placed by automatic annotation (unreviewed entries).

Sub-pathway: L-isoleucine from 2-oxobutanoate
Step 4 of 4: branched-chain-amino-acid transaminase (EC 2.6.1.42). Genes: SIR_0820 (T1ZE75)
  L-leucine + 2-oxoglutarate = 4-methyl-2-oxopentanoate + L-glutamate [RHEA:18321]
  L-valine + 2-oxoglutarate = 3-methyl-2-oxobutanoate + L-glutamate [RHEA:24813]
  L-isoleucine + 2-oxoglutarate = (S)-3-methyl-2-oxopentanoate + L-glutamate [RHEA:24801]

Pathway: L-isoleucine biosynthesis (amino-acid biosynthesis) in Streptococcus intermedius B196.
